Gabarap
Organism: Mus musculus (translated from human by orthology)
Evidence: text mining, prediction, high-throughput screens or automatic expansion of pathway diagrams; not curated as such by hand
Identifier: Q9DCD6
Protein name: Gamma-aminobutyric acid receptor-associated protein

Text-mined or predicted regulation:
1. Znf263 (Zinc finger protein 263) regulates transcription of Gabarap [PAZAR, DoRothEA confidence D; PMID 19887448]
2. Transcription factors without a cited paper, each regulates transcription of Gabarap: Atf3, Nfe2, Sin3a, Usf1, Usf2 [ENCODE-proximal]; E2f4, Mitf, Spi1 [PAZAR, DoRothEA confidence D]; Myc [RegNetwork, TRED, DoRothEA confidence D]